Organism: Physcomitrium patens
Source: MapMan bin assignment (PLAZA 5.0)

Group-II intron (15):
LOC112273221, LOC112273874, LOC112275650, LOC112275960, LOC112278326, LOC112279693, LOC112279825, LOC112281280, LOC112281654, LOC112281815, LOC112282350, LOC112285765, LOC112290203, LOC112290266, Pp3c17_9310

Factor (2):
- LOC112289733 (CRM-domain containing factor CFM2, chloroplastic)
- LOC112290331 (CRM-domain containing factor CFM3, chloroplastic/mitochondrial)

Factor (1):
- LOC112277273 (pentatricopeptide repeat-containing protein OTP51, chloroplastic)

Factor (1):
LOC112282623

MapMan bin: RNA processing > organelle machinery > pre-mRNA splicing > plastidial RNA splicing
Identifier: 16.11.4.1
Parent bin: RNA processing > organelle machinery > pre-mRNA splicing
Child terms with annotated genes: RNA processing > organelle machinery > pre-mRNA splicing > plastidial RNA splicing > group-II intron splicing (15); RNA processing > organelle machinery > pre-mRNA splicing > plastidial RNA splicing > splicing factor (CFM2) (2); RNA processing > organelle machinery > pre-mRNA splicing > plastidial RNA splicing > splicing factor (OTP51) (1); RNA processing > organelle machinery > pre-mRNA splicing > plastidial RNA splicing > splicing factor (HPE1) (1)
